3,4-dihydroxybenzoate biosynthesis in Allorhizobium ampelinum S4

Class: Aromatic compound metabolism. Proteins placed by automatic annotation (unreviewed entries).

Sub-pathway: 3,4-dihydroxybenzoate from 3-dehydroquinate
Step 2 of 2: 3-dehydroshikimate dehydratase (EC 4.2.1.118). Genes: hppD (Avi_5449, B9K124)
  3-dehydroshikimate = 3,4-dihydroxybenzoate + H2O [RHEA:24848]
